LPS lipid A biosynthesis in Candidatus Macondimonas diazotrophica

Class: Bacterial outer membrane biogenesis. Proteins placed by automatic annotation (unreviewed entries).

Member: glucosamine-1-phosphate N-acetyltransferase (EC 2.3.1.157); UDP-N-acetylglucosamine diphosphorylase (EC 2.7.7.23). Genes: glmU (E4680_02315, A0A4Z0FD10)
  alpha-D-glucosamine 1-phosphate + acetyl-CoA = N-acetyl-alpha-D-glucosamine 1-phosphate + CoA + H(+) [RHEA:13725]
  N-acetyl-alpha-D-glucosamine 1-phosphate + UTP + H(+) = UDP-N-acetyl-alpha-D-glucosamine + diphosphate [RHEA:13509]
Member: UDP-3-O-(3-hydroxymyristoyl)glucosamine N-acyltransferase (EC 2.3.1.191). Genes: lpxD (E4680_04205, A0A4Z0FBZ1)
  a UDP-3-O-[(3R)-3-hydroxyacyl]-alpha-D-glucosamine + a (3R)-hydroxyacyl-[ACP] = a UDP-2-N,3-O-bis[(3R)-3-hydroxyacyl]-alpha-D-glucosamine + holo-[ACP] + H(+) [RHEA:53836]
Member: lipid-A-disaccharide synthase (EC 2.4.1.182). Genes: lpxB (E4680_04220, A0A4Z0FBI4)
  a lipid X + a UDP-2-N,3-O-bis[(3R)-3-hydroxyacyl]-alpha-D-glucosamine = a lipid A disaccharide + UDP + H(+) [RHEA:67828]
